Trehalose biosynthesis in Devosia limi DSM 17137

Class: Glycan biosynthesis. Proteins placed by automatic annotation (unreviewed entries).

Member: trehalose-phosphatase (EC 3.1.3.12). Genes: VW29_05330 (A0A0F5LU97)
  alpha,alpha-trehalose 6-phosphate + H2O = alpha,alpha-trehalose + phosphate [RHEA:23420]
